Cysteine biosynthesis in Corynebacterium glutamicum ATCC 13032

Genome GCF_000011325.1 (Actinomycetota); 5 of 8 orthologous groups present.

- CysN, Sulfate adenylyltransferase large subunit (COG2895; EC 2.7.7.4): CGL_RS14010 (WP_003862775.1, 433 aa)
  sulfate + ATP + H(+) = adenosine 5'-phosphosulfate + diphosphate
- CysH, Phosphoadenylyl sulfate (PAPS) reductase (COG0175; EC 1.8.4.8): CGL_RS14015 (WP_011015403.1, 304 aa), CGL_RS14020 (WP_003853541.1, 261 aa)
  [thioredoxin]-disulfide + sulfite + adenosine 3',5'-bisphosphate + 2 H(+) = [thioredoxin]-dithiol + 3'-phosphoadenylyl sulfate
- CysI, Sulfite reductase beta subunit (hemoprotein) (COG0155; EC 1.8.1.2): CGL_RS07420 (WP_011014395.1, 258 aa), CGL_RS14030 (WP_011015405.1, 561 aa)
  hydrogen sulfide + 3 NADP(+) + 3 H2O = sulfite + 3 NADPH + 4 H(+)
- CysE, Serine acetyltransferase (COG1045; EC 2.3.1.30): CGL_RS12770 (WP_006286028.1, 188 aa)
  L-serine + acetyl-CoA = O-acetyl-L-serine + CoA
- CysK, Cysteine synthase (COG0031; EC 2.5.1.47): CGL_RS10600 (WP_011014907.1, 317 aa), CGL_RS12765 (WP_011265967.1, 311 aa)
  O-acetyl-L-serine + hydrogen sulfide = L-cysteine + acetate
Not found in this genome: MET3 (COG2046), CysC (COG0529), CysJ (COG0369)
